Organism: Halarcobacter anaerophilus DSM 24636, genome GCF_006459125.1 (Campylobacterota); 5 of 9 orthologous groups of one pathway present.

- UbiA, 4-hydroxybenzoate polyprenyltransferase (COG0382; EC 2.5.1.39): AANAER_RS00995 (WP_129081550.1, 289 aa)
- UbiD, 3-polyprenyl-4-hydroxybenzoate decarboxylase catalytic subunit (COG0043; EC 4.1.1.98): AANAER_RS12600 (WP_044417328.1, 604 aa)
- UbiX, 3-polyprenyl-4-hydroxybenzoate decarboxylase partner subunit (COG0163; EC 2.5.1.129): AANAER_RS08865 (WP_129080928.1, 184 aa)
- AarF, Probable protein kinase of UbiI (COG0661): AANAER_RS06710 (WP_233736954.1, 430 aa), AANAER_RS09945 (WP_129081085.1, 553 aa)
- UbiG, 2-polyprenyl-6-hydroxyphenol methylase (COG2227; EC 2.1.1.222): AANAER_RS13935 (WP_129082442.1, 400 aa)
Not found in this genome: UbiC (COG3161), UbiH (COG0654), COQ7 (COG2941), COQ4 (COG5031)

Pathway or system: Ubiquinone biosynthesis.
